Organism: Mus musculus (translated from human by orthology)

Regulation collected from pathway and interaction resources:
[this gene product] ([this gene product]) activates [this gene product] [HINT, HPRD, HPRD-phos, NetPath, PhosphoSite, SIGNOR, dbPTM, iPTMnet, phosphoELM; PMID 36949045, 9794236, 18669648, 18691976, 18707149, 19651622, 16094384, 17192257, 9058199, 11071635, 15951569, 17081983, 18083107, 18088087, 19369195, 19534553]
Csk (Tyrosine-protein kinase CSK) inhibits [this gene product] [HPRD, NCI-PID, PhosphoNetworks, PhosphoPoint, PhosphoSite, Wang, dbPTM, iPTMnet, phosphoELM; PMID 16439366, 12640114, 35041461, 7690925, 11489946, 14967142, 16537894, 15592455, 18083107, 18691976, 19369195]
Sla (Src-like-adapter) inhibits [this gene product] [NCI-PID, Wang; PMID 10779329, 11074000, 16537894, 1696179, 18193084, 18799748, 2415973, 7477410, 7730365, 9425276, 9742401]
Egfr (Epidermal growth factor receptor) acts on [this gene product] [HINT, PhosphoPoint, SPIKE; PMID 15657067, 22973453, 23866081, 17145710]
Pdgfrb (Platelet-derived growth factor receptor beta) acts on [this gene product] [ELM, HPRD, PhosphoPoint, Wang; PMID 12706723, 7685273, 7687537, 7730365]
S1pr1 (Sphingosine 1-phosphate receptor 1) activates [this gene product] [NCI-PID, Wang; PMID 11230698, 11709084, 11726541, 17349748]
Ptpre (Receptor-type tyrosine-protein phosphatase epsilon) activates [this gene product] [DEPOD, HPRD, Wang; PMID 14980517, 15588985]
Rpl10 (Large ribosomal subunit protein uL16) inhibits [this gene product] [DOMINO, HINT, HPRD, Lit-BM-17, SIGNOR; PMID 12138090, 16741966]
A0A0R4J0A4 acts on [this gene product] [HPRD, PhosphoPoint; PMID 12509223]
Axl (Tyrosine-protein kinase receptor UFO) activates [this gene product] [PhosphoSite, SIGNOR; PMID 33941853]
Csf1r (Macrophage colony-stimulating factor 1 receptor) acts on [this gene product] [HPRD, PhosphoPoint, Wang; PMID 7681396]
Epha2 (Ephrin type-A receptor 2) activates [this gene product] [PhosphoSite, REACH, SIGNOR, Sparser; PMID 33941853]
Gnai2 (Guanine nucleotide-binding protein G(i) subunit alpha-2) activates [this gene product] [NCI-PID, Wang; PMID 11160627]
Il6st (Interleukin-6 receptor subunit beta) activates [this gene product] [SIGNOR; PMID 31296870]
Jak2 (Tyrosine-protein kinase JAK2) acts on [this gene product] [HPRD, PhosphoPoint; PMID 8702385]
Kit (Mast/stem cell growth factor receptor Kit) acts on [this gene product] [CancerCellMap, Cui2007, HINT, HPRD, NetPath, PhosphoPoint, SPIKE, Wang; PMID 11071635]
Ptpn13 activates [this gene product] [NCI-PID, Wang; PMID 11983165]
Tyro3 (Tyrosine-protein kinase receptor TYRO3) acts on [this gene product] [HPRD, PhosphoPoint; PMID 7537495]
Signalling regulators without a cited paper, each activates [this gene product]: Cripto, Efnb1, Ephb1, Ephb2, Fzd2, Fzd3, Fzd6, Gnb1, Gng2, Gpc1, Pdgfb, Pdgfd, Wnt11, Wnt4, Wnt5a, Wnt6 [Wang]; Ptk2b [NCI-PID, Wang]
Signalling regulators without a cited paper, each acts on [this gene product]: Fyn [PhosphoPoint]
Signalling regulators without a cited paper, each inhibits [this gene product]: Gnai1, Gnai3, Gnao1, Gnaz, Rgs1 [Wang]
Foxp3 (Forkhead box protein P3) regulates transcription of [this gene product] [HTRIdb; PMID 20554955]
Nanog (Homeobox protein NANOG) induces transcription of [this gene product] [NTNU.Curated, TRRUST, DoRothEA confidence D; PMID 22378194]
Phosphorylation at Tyr32 by [this gene product] [KEA; PMID 9058199]
Phosphorylation at Tyr424 by [this gene product] [HPRD, KEA, PhosphoSite, SIGNOR, phosphoELM; PMID 18669648, 18691976, 18707149, 19651622, 9794236, 16094384, 17192257]; Axl [PhosphoSite, SIGNOR; PMID 33941853]; Epha2 [PhosphoSite, REACH, SIGNOR, Sparser; PMID 33941853]
Phosphorylation at Tyr535 by Csk [HPRD, PhosphoNetworks, PhosphoSite, dbPTM, phosphoELM; PMID 15592455, 18083107, 18691976, 19369195]
Binding partners, no direction known: Adam15 [DOMINO, HPRD, SPIKE; PMID 16374509]; Fxr2 [HuRI, IntAct; PMID 25416956, 32296183]; Khdrbs1 [HINT, Lit-BM-17; PMID 15190072, 22745667]; Socs3 [HuRI, IntAct; PMID 25416956, 32296183]; Sprr2a1 [Lit-BM-17, SPIKE; PMID 18155796]; Sprr2b [Lit-BM-17, SPIKE; PMID 18155796]; Sprr2d [Lit-BM-17, SPIKE; PMID 18155796]; Sprr2e [Lit-BM-17, SPIKE; PMID 18155796]; Sprr2f [Lit-BM-17, SPIKE; PMID 18155796]; Sprr2g [Lit-BM-17, SPIKE; PMID 18155796]; Sprr2h [Lit-BM-17, SPIKE; PMID 18155796]; Sprr2i [Lit-BM-17, SPIKE; PMID 18155796]; Sprr2k [Lit-BM-17, SPIKE; PMID 18155796]; Ssbp3 [HuRI, IntAct; PMID 25416956, 32296183]; Thap1 [HuRI, IntAct; PMID 25416956, 32296183]; Traf2 [HuRI, IntAct; PMID 25416956, 32296183]; Traf6 [HuRI, IntAct; PMID 25416956, 32296183]; Zbtb8a [HuRI, IntAct; PMID 25416956, 32296183]

Target: Yes1
Identifier: Q04736
Protein name: Tyrosine-protein kinase Yes